Organism: Physcomitrella patens
Source: MossCyc enzyme list, placed on PMN pathways by enzyme name (computationally predicted pathway/genome database)

Steps:
1. H+ + methylglyoxal + NADPH => hydroxyacetone + NADP+ (EC 1.1.1.21)
   enzyme: methylglyoxal reductase, encoded by Pp3c5_2740, Pp3c5_14430, Pp3c18_12430, Pp3c26_12920, Pp3c12_5070, Pp3c12_17200, Pp3c10_13280
2. hydroxyacetone + NADH + H+ <=> (S)-propane-1,2-diol + NAD+
   no enzyme is linked to this step in the database

Genes (7): Pp3c5_2740, Pp3c5_14430, Pp3c18_12430, Pp3c26_12920, Pp3c12_5070, Pp3c12_17200, Pp3c10_13280

This is the pathway methylglyoxal degradation III

Identifier: PWY-5453
Pathway class: Methylglyoxal Detoxification
Linked pathways: methylglyoxal -> L-threonine degradation III (to methylglyoxal)
Evidence in the reference record: experimental

Summary (from the reference record of this pathway):
General Background

Methylglyoxal is produced in small amounts during glycolysis (via glycerone phosphate), fatty acid metabolism (via acetone), and protein metabolism (via aminoacetone). Methylglyoxal is highly toxic, most likely as a result of its interaction with protein side chains (see [PMID 10597025] for a review). There are several pathways for the detoxification of methylglyoxal, based on different enzymes that are able to convert methylglyoxal to less toxic compounds. These enzymes include glyoxalase enzymes, methylglyoxal reductases, aldose reductases, aldehyde reductases and methylglyoxal dehydrogenases.

About This Pathway

There are several pathways for the removal of methylglyoxal. In this pathway, methylglyoxal is reduced to acetol by the action of various enymes possessing L-glyceraldehyde 3-phosphate reductase activity. Most of the enzymes that have been characterized with this activity belong to the family of NADPH-dependent aldo-keto reductases (AKRs). For example, the human aldose reductase (EC 1.1.1.21) and aldehyde reductase (EC 1.1.1.2) are both capable of reducing methylglyoxal to acetol [PMID 1537826]. Other mammalian AKRs that were shown to catalyze this reaction include AKR1, AKR1A, AKR1B1, AKR7, AKR7A2 and AKR7A5 [PMID 16919, 10510318, 12123834, 12604212].

Several Escherichia coli K-12 enzymes homologous to the mammalian AKRs have also been shown to catalyze the same reaction [PMID 9095467]. Overexpression of the aldo-keto reductase AKR14A1, encoded by the yghZ gene, leads to increased resistance to methylglyoxal [PMID 12583903]. In addition, three other genes ( yeaE, dkgA, and dkgB) were shown to encode proteins with similar activities [PMID 16077126]. All four proteins were purified, and shown to catalyze the reaction in vitro, in the presence of NADPH. A similar enzyme has been identified in cyanobacteria [PMID 16804176].

A variation has been found in the Saccharomycete fungus Cyberlindnera mrakii, in which an NADH-dependent methylglyoxal reductase has been documented [Inoue92].

Prolonged incubations of Escherichia coli cell-free extracts with methylglyoxal resulted in conversion of acetol to (S)-propane-1,2-diol [PMID 16077126]. The enzyme proposed to catalyze this reaction is L-1,2-propanediol dehydrogenase / glycerol dehydrogenase [PMID 6183251, 3920199]. A similar conversion has been observed in other microorganisms, such as Thermoanaerobacterium thermosaccharolyticum [Cameron86]. In bacteria (S)-propane-1,2-diol is a dead-end metabolite and exits the cell rapidly [PMID 2644239].

The same reaction has also been observed in mammalian systems, where it is catalyzed by aldose reductase [PMID 1537826]. In mammals (S)-propane-1,2-diol is metabolized in the liver to L-lactate [PMID 1537826].
